Tetrahydrofolate biosynthesis in Streptacidiphilus jiangxiensis

Class: Cofactor biosynthesis. Proteins placed by automatic annotation (unreviewed entries).

Sub-pathway: 2-amino-4-hydroxy-6-hydroxymethyl-7,8-dihydropteridine diphosphate from 7,8-dihydroneopterin triphosphate
Step 3 of 4: dihydroneopterin aldolase (EC 4.1.2.25). Genes: SAMN05414137_108204 (A0A1H7PZW2), SAMN05414137_118168 (A0A1H7VPU2)
  7,8-dihydroneopterin = 6-hydroxymethyl-7,8-dihydropterin + glycolaldehyde [RHEA:10540]
Step 4 of 4: 2-amino-4-hydroxy-6-hydroxymethyldihydropteridine diphosphokinase (EC 2.7.6.3). Genes: SAMN05414137_108205 (A0A1H7PYZ2)
  6-hydroxymethyl-7,8-dihydropterin + ATP = (7,8-dihydropterin-6-yl)methyl diphosphate + AMP + H(+) [RHEA:11412]

Sub-pathway: 7,8-dihydrofolate from 2-amino-4-hydroxy-6-hydroxymethyl-7,8-dihydropteridine diphosphate and 4-aminobenzoate
Step 1 of 2: dihydropteroate synthase (EC 2.5.1.15). Genes: SAMN05414137_118113 (A0A1H7VL06)
  (7,8-dihydropterin-6-yl)methyl diphosphate + 4-aminobenzoate = 7,8-dihydropteroate + diphosphate [RHEA:19949]

Not placed at a step:
Other members. Genes: SAMN05414137_101379 (A0A1H7FS27)
